EMBL GEMs Halomonas gudaonensis CGMCC 1 6133: Nucleotide Salvage Pathway
Organism: Halomonas gudaonensis CGMCC 1 6133
95 reactions and 63 genes.
The model file names no subsystems; reactions are grouped by the subsystem or pathway that their identifiers have in BiGG, VMH, KEGG or MetaCyc, so a group may be only a fragment of its pathway.

reaction | equation | compartment | EC | gene rule | PMID
ADK1: Adenylate kinase | AMP + ATP ⇌ 2 ADP | cytosol | 2.7.4.3 | WP_089684970.1 | -
ADK3: Adentylate kinase (GTP) | AMP + GTP ⇌ ADP + GDP | cytosol | 2.7.4.4 | WP_089684970.1 | -
AP4AS: Ap4A synthetase | 2 ATP + H+ → P1,P4-Bis(5'-adenosyl) tetraphosphate + Diphosphate | cytosol | 2.7.7 | WP_089683971.1 | -
AP4AH: Ap4A hydrolase | P1,P4-Bis(5'-adenosyl) tetraphosphate + H2O → 2 ADP + 2 H+ | cytosol | 3.6.1.41 | WP_089684839.1 | -
ATPHs: ATP amine hydrolysis (spontaneous) | ATP + H+ + H2O → ITP + Ammonium | cytosol | 3.5.4.18 | none (spontaneous) | -
ADK4: Adentylate kinase (ITP) | AMP + ITP ⇌ ADP + IDP | cytosol | - | WP_089684970.1 | -
NTP10: Nucleoside-triphosphatase (ITP) | H2O + ITP → H+ + IDP + Phosphate | cytosol | 3.6.1.5 | WP_089687787.1 | -
NTPP9: Nucleoside triphosphate pyrophosphorylase (itp) | H2O + ITP → H+ + IMP + Diphosphate | cytosol | 3.6.1.8 | WP_089682748.1 | -
NTD11: 5'-nucleotidase (IMP) | H2O + IMP → Inosine + Phosphate | cytosol | 3.1.3.5 | WP_089685049.1 | -
INSH: Inosine hydrolase | H2O + Inosine → Hypoxanthine + D-Ribose | cytosol | 3.2.2.8 | WP_089684153.1 | -
HXAND: Hypoxanthine dehydrogenase | H2O + Hypoxanthine + NAD+ → H+ + NADH + Xanthine | cytosol | 1.17.1.4 | WP_089686183.1 and WP_089686185.1 | -
PUNP7: Purine-nucleoside phosphorylase (Xanthosine) | Phosphate + Xanthosine ⇌ Alpha-D-Ribose 1-phosphate + Xanthine | cytosol | 2.4.2.1 | WP_089682947.1 | -
PUNP1: Purine-nucleoside phosphorylase (Adenosine) | Adenosine + Phosphate ⇌ Adenine + Alpha-D-Ribose 1-phosphate | cytosol | 2.4.2.1 | WP_089682947.1 | -
ADPT: Adenine phosphoribosyltransferase | Adenine + 5-Phospho-alpha-D-ribose 1-diphosphate → AMP + Diphosphate | cytosol | 2.4.2.8 | WP_089685403.1 | -
PUNP2: Purine-nucleoside phosphorylase (Deoxyadenosine) | Deoxyadenosine + Phosphate ⇌ 2-Deoxy-D-ribose 1-phosphate + Adenine | cytosol | 2.4.2.1 | WP_089682947.1 | -
DURIPP: Deoxyuridine phosphorylase | Deoxyuridine + Phosphate ⇌ 2-Deoxy-D-ribose 1-phosphate + Uracil | cytosol | 2.4.2.4 | WP_089682944.1 or WP_089682947.1 or WP_089688933.1 | -
PUNP4: Purine-nucleoside phosphorylase (Deoxyguanosine) | Deoxyguanosine + Phosphate ⇌ 2-Deoxy-D-ribose 1-phosphate + Guanine | cytosol | 2.4.2.4 | WP_089682947.1 | -
PUNP6: Purine-nucleoside phosphorylase (Deoxyinosine) | Deoxyinosine + Phosphate ⇌ 2-Deoxy-D-ribose 1-phosphate + Hypoxanthine | cytosol | 2.4.2.4 | WP_089682947.1 | -
TMDPP: Thymidine phosphorylase | Phosphate + Thymidine ⇌ 2-Deoxy-D-ribose 1-phosphate + Thymine | cytosol | 2.4.2.4 | WP_089682944.1 or WP_089688933.1 | -
HXPRT: Hypoxanthine phosphoribosyltransferase (Hypoxanthine) | Hypoxanthine + 5-Phospho-alpha-D-ribose 1-diphosphate → IMP + Diphosphate | cytosol | 2.4.2.8 | WP_089685405.1 or WP_089685459.1 | -
PUNP5: Purine-nucleoside phosphorylase (Inosine) | Inosine + Phosphate ⇌ Hypoxanthine + Alpha-D-Ribose 1-phosphate | cytosol | 2.4.2.15 | WP_089682947.1 | -
PUNP3: Purine-nucleoside phosphorylase (Guanosine) | Guanosine + Phosphate ⇌ Guanine + Alpha-D-Ribose 1-phosphate | cytosol | 2.4.2.15 | WP_089682947.1 | -
GUAD: Guanine deaminase | Guanine + H+ + H2O → Ammonium + Xanthine | cytosol | 3.5.4.3 | WP_089682258.1 or WP_089686189.1 | -
XAND: Xanthine dehydrogenase | H2O + NAD+ + Xanthine → H+ + NADH + Urate | cytosol | 1.17.1.4 | WP_089686183.1 and WP_089686185.1 | -
XPPT: Xanthine phosphoribosyltransferase | 5-Phospho-alpha-D-ribose 1-diphosphate + Xanthine → Diphosphate + Xanthosine 5'-phosphate | cytosol | 2.4.2.8 | WP_089685405.1 | -
NTD10: 5'-nucleotidase (XMP) | H2O + Xanthosine 5'-phosphate → Phosphate + Xanthosine | cytosol | 3.1.3.5 | WP_089685049.1 | -
XTSNH: Xanthosine hydrolase | H2O + Xanthosine → D-Ribose + Xanthine | cytosol | 3.2.2.1 | WP_089684153.1 | -
GUAPRT: Guanine phosphoribosyltransferase | Guanine + 5-Phospho-alpha-D-ribose 1-diphosphate → GMP + Diphosphate | cytosol | 2.4.2.8 | WP_089685405.1 or WP_089685459.1 | -
GK1: Guanylate kinase (GMP:ATP) | ATP + GMP ⇌ ADP + GDP | cytosol | 2.7.4.8 | WP_089682605.1 or WP_089687276.1 | -
NTD9: 5'-nucleotidase (GMP) | GMP + H2O → Guanosine + Phosphate | cytosol | 3.1.3.5 | WP_089685049.1 | -
DURADx: Dihydrouracil dehydrogenase (NAD) | 5,6-dihydrouracil + NAD+ ⇌ H+ + NADH + Uracil | cytosol | 1.3.1.1 | - | -
UPPRT: Uracil phosphoribosyltransferase | 5-Phospho-alpha-D-ribose 1-diphosphate + Uracil → Diphosphate + UMP | cytosol | 2.4.2.9 | WP_089685409.1 | -
NTD2: 5'-nucleotidase (UMP) | H2O + UMP → Phosphate + Uridine | cytosol | 3.1.3.5 | WP_089685049.1 | -
UMPK: UMP kinase | ATP + UMP ⇌ ADP + UDP | cytosol | 2.7.4.4 | WP_089683893.1 or WP_089686232.1 | -
CSND: Cytosine deaminase | Cytosine + H+ + H2O → Ammonium + Uracil | cytosol | 3.5.4.1 | WP_089683514.1 or WP_089688127.1 | -
CYTK1: Cytidylate kinase (CMP) | ATP + CMP ⇌ ADP + CDP | cytosol | 2.7.4.25 | WP_089686232.1 | -
NDPK3: Nucleoside-diphosphate kinase (ATP:CDP) | ATP + CDP ⇌ ADP + CTP | cytosol | 2.7.4.6 | WP_089684970.1 or WP_089687453.1 | -
NTP5: Nucleoside-triphosphatase (CTP) | CTP + H2O → CDP + H+ + Phosphate | cytosol | 3.6.1.5 | WP_089687787.1 | -
RNDR3: Ribonucleoside-diphosphate reductase (CDP) | CDP + Reduced thioredoxin → DCDP + H2O + Oxidized thioredoxin | cytosol | 1.17.4.1 | WP_089682935.1 or WP_089689143.1 or (WP_089684218.1 and WP_089684669.1) | -
CYTK2: Cytidylate kinase (dCMP) | ATP + DCMP ⇌ ADP + DCDP | cytosol | 2.7.4.25 | WP_089686232.1 | -
NDPK7: Nucleoside-diphosphate kinase (ATP:dCDP) | ATP + DCDP ⇌ ADP + DCTP | cytosol | 2.7.4.6 | WP_089684970.1 or WP_089687453.1 | -
DCTPD: DCTP deaminase | DCTP + H+ + H2O → DUTP + Ammonium | cytosol | 3.5.4.13 | WP_089685370.1 | -
DUTPDP: DUTP diphosphatase | DUTP + H2O → DUMP + H+ + Diphosphate | cytosol | 3.6.1.23 | WP_089683945.1 | -
NTD1: 5'-nucleotidase (dUMP) | DUMP + H2O → Deoxyuridine + Phosphate | cytosol | 3.1.3.89 | WP_089685049.1 | -
TMDS: Thymidylate synthase | DUMP + 5,10-Methylenetetrahydrofolate → 7,8-Dihydrofolate + DTMP | cytosol | 2.1.1.45 | WP_089688255.1 | -
DTMPK: DTMP kinase | ATP + DTMP ⇌ ADP + DTDP | cytosol | 2.7.4.9 | WP_089682323.1 | -
NDPK4: Nucleoside-diphosphate kinase (ATP:dTDP) | ATP + DTDP ⇌ ADP + DTTP | cytosol | 2.7.4.6 | WP_089684970.1 or WP_089687453.1 | -
NTPP7: Nucleoside triphosphate pyrophosphorylase (dttp) | DTTP + H2O → DTMP + H+ + Diphosphate | cytosol | 3.6.1.19 | WP_089682393.1 | -
NTD5: 5'-nucleotidase (dTMP) | DTMP + H2O → Phosphate + Thymidine | cytosol | 3.1.3.89 | WP_089685049.1 | -
NDPK6: Nucleoside-diphosphate kinase (ATP:dUDP) | ATP + DUDP ⇌ ADP + DUTP | cytosol | 2.7.4.6 | WP_089684970.1 or WP_089687453.1 | -
NTPP3: Nucleoside triphosphate pyrophosphorylase (dctp) | DCTP + H2O → DCMP + H+ + Diphosphate | cytosol | 3.6.1.65 | WP_089682393.1 or WP_089682567.1 | -
NTD3: 5'-nucleotidase (dCMP) | DCMP + H2O → Deoxycytidine + Phosphate | cytosol | 3.1.3.89 | WP_089685049.1 | -
DCYTD: Deoxycytidine deaminase | Deoxycytidine + H+ + H2O → Deoxyuridine + Ammonium | cytosol | 3.5.4.5 | WP_089682948.1 | -
RNDR3b: Ribonucleoside-diphosphate reductase (CDP) (glutaredoxin) | CDP + Glutaredoxin (reduced) → DCDP + Glutaredoxin (oxidized) + H2O | cytosol | - | (WP_089684218.1 and WP_089684271.1 and WP_089684669.1) or (WP_089684218.1 and WP_089684669.1 and WP_089688865.1) | -
NTPP4: Nucleoside triphosphate pyrophosphorylase (ctp) | CTP + H2O → CMP + H+ + Diphosphate | cytosol | 3.6.1.8 | WP_089682393.1 or WP_089682567.1 | -
RNTR3: Ribonucleoside triphosphate reductase  CTP | CTP + Reduced thioredoxin → DCTP + H2O + Oxidized thioredoxin | cytosol | 1.17.4.2 | WP_089682960.1 | -
DGUNC: Diguanylate cyclase | 2 GTP → 2 Diphosphate + Cyclic diguanosine monophosphate | cytosol | - | WP_089681971.1 or WP_089683536.1 or WP_089683620.1 or WP_089684470.1 or WP_089684698.1 or WP_089685199.1 or WP_089685487.1 or WP_089685523.1 or WP_089686345.1 or WP_089686347.1 or WP_089686706.1 or WP_089687331.1 or WP_089688043.1 or WP_089688452.1 or WP_089688860.1 or WP_089689176.1 | -
GTPHs: GTP amine hydrolysis (spontaneous) | GTP + H+ + H2O → Ammonium + XTP | cytosol | - | none (spontaneous) | -
NTPP11: Nucleoside triphosphate pyrophosphorylase (xtp) | H2O + XTP → H+ + Diphosphate + Xanthosine 5'-phosphate | cytosol | 3.6.1.66 | WP_089682748.1 | -
LDGUNPD: Linear diguanylate phosphodiesterase | H2O + 5-Phosphoguanylyl(3->5)guanosine → 2 GMP + H+ | cytosol | - | - | -
NDPK1: Nucleoside-diphosphate kinase (ATP:GDP) | ATP + GDP ⇌ ADP + GTP | cytosol | 2.7.4.6 | WP_089684970.1 or WP_089687453.1 | -
NDPK2: Nucleoside-diphosphate kinase (ATP:UDP) | ATP + UDP ⇌ ADP + UTP | cytosol | 2.7.4.6 | WP_089684970.1 or WP_089687453.1 | -
NTPP8: Nucleoside triphosphate pyrophosphorylase (utp) | H2O + UTP → H+ + Diphosphate + UMP | cytosol | 3.6.1.8 | WP_089682393.1 | -
RNTR4: Ribonucleoside triphosphate reductase  UTP | Reduced thioredoxin + UTP → DUTP + H2O + Oxidized thioredoxin | cytosol | 1.17.4.2 | WP_089682960.1 | -
NNATr: Nicotinate-nucleotide adenylyltransferase | ATP + H+ + Nicotinate D-ribonucleotide ⇌ Deamino-NAD+ + Diphosphate | cytosol | 2.7.7.18 | WP_089684162.1 or WP_089684571.1 | -
NTD4: 5'-nucleotidase (CMP) | CMP + H2O → Cytidine + Phosphate | cytosol | 3.1.3.91 | WP_089685049.1 | -
CYTD: Cytidine deaminase | Cytidine + H+ + H2O → Ammonium + Uridine | cytosol | 3.5.4.5 | WP_089682948.1 | -
NTD7: 5'-nucleotidase (AMP) | AMP + H2O → Adenosine + Phosphate | cytosol | 3.1.3.5 | WP_089685049.1 | -
ADA: Adenosine deaminase | Adenosine + H+ + H2O → Inosine + Ammonium | cytosol | 3.5.4.4 | WP_089686202.1 | -
ADNK1: Adenosine kinase | Adenosine + ATP → ADP + AMP + H+ | cytosol | 2.7.1.74 | WP_089684970.1 | -
NTP3: Nucleoside-triphosphatase (GTP) | GTP + H2O → GDP + H+ + Phosphate | cytosol | 3.6.5.6 | WP_089687787.1 | -
NTPP2: Nucleoside triphosphate pyrophosphorylase (gtp) | GTP + H2O → GMP + H+ + Diphosphate | cytosol | 3.6.1.8 | WP_089682393.1 or WP_089682567.1 | -
NTPP6: Nucleoside triphosphate pyrophosphorylase (atp) | ATP + H2O → AMP + H+ + Diphosphate | cytosol | 3.6.1.8 | WP_089682393.1 | -
PDE1: 3',5'-cyclic-nucleotide phosphodiesterase | CAMP + H2O → AMP + H+ | cytosol | 3.1.4.53 | WP_089686162.1 or WP_089686693.1 or WP_089687872.1 | -
RNDR1: Ribonucleoside-diphosphate reductase (ADP) | ADP + Reduced thioredoxin → DADP + H2O + Oxidized thioredoxin | cytosol | 1.17.4.1 | WP_089682935.1 or WP_089689143.1 | -
DADK: Deoxyadenylate kinase | ATP + DAMP ⇌ ADP + DADP | cytosol | 2.7.4.3 | WP_089684837.1 or WP_089684970.1 | -
NDPK8: Nucleoside-diphosphate kinase (ATP:dADP) | ATP + DADP ⇌ ADP + DATP | cytosol | 2.7.4.6 | WP_089684970.1 or WP_089687453.1 | -
DATPHs: DATP amine hydrolysis (spontaneous) | DATP + H+ + H2O → DITP + Ammonium | cytosol | - | none (spontaneous) | -
NTPP10: Nucleoside triphosphate pyrophosphorylase (ditp) | DITP + H2O → DIMP + H+ + Diphosphate | cytosol | 3.6.1.66 | WP_089682748.1 | -
NTD12: 5'-nucleotidase (dIMP) | DIMP + H2O → Deoxyinosine + Phosphate | cytosol | - | WP_089685049.1 | -
NTPP5: Nucleoside triphosphate pyrophosphorylase (datp) | DATP + H2O → DAMP + H+ + Diphosphate | cytosol | 3.6.1.19 | WP_089682393.1 | -
NTD6: 5'-nucleotidase (dAMP) | DAMP + H2O → Deoxyadenosine + Phosphate | cytosol | 3.1.3.89 | WP_089685049.1 | -
DADA: Deoxyadenosine deaminase | Deoxyadenosine + H+ + H2O → Deoxyinosine + Ammonium | cytosol | 3.5.4.4 | WP_089686202.1 | -
RNDR1b: Ribonucleoside-diphosphate reductase (ADP) (glutaredoxin) | ADP + Glutaredoxin (reduced) → DADP + Glutaredoxin (oxidized) + H2O | cytosol | - | (WP_089684218.1 and WP_089684271.1 and WP_089684669.1) or (WP_089684218.1 and WP_089684669.1 and WP_089688865.1) | -
RNDR2: Ribonucleoside-diphosphate reductase (GDP) | GDP + Reduced thioredoxin → DGDP + H2O + Oxidized thioredoxin | cytosol | 1.17.4.1 | WP_089682935.1 or WP_089689143.1 or (WP_089684218.1 and WP_089684669.1) | -
DGK1: Deoxyguanylate kinase (dGMP:ATP) | ATP + DGMP ⇌ ADP + DGDP | cytosol | 2.7.4.8 | WP_089682605.1 or WP_089687276.1 | -
NDPK5: Nucleoside-diphosphate kinase (ATP:dGDP) | ATP + DGDP ⇌ ADP + DGTP | cytosol | 2.7.4.6 | WP_089684970.1 or WP_089687453.1 | -
NTPP1: Nucleoside triphosphate pyrophosphorylase (dgtp) | DGTP + H2O → DGMP + H+ + Diphosphate | cytosol | 3.6.1.19 | WP_089682393.1 or WP_089682567.1 | -
NTD8: 5'-nucleotidase (dGMP) | DGMP + H2O → Deoxyguanosine + Phosphate | cytosol | 3.1.3.89 | WP_089685049.1 | -
NTPTP1: Nucleoside triphosphate tripolyhydrolase | DGTP + H2O → Deoxyguanosine + Inorganic triphosphate | cytosol | 3.1.5.1 | WP_089683261.1 | -
RNDR2b: Ribonucleoside-diphosphate reductase (GDP) (glutaredoxin) | GDP + Glutaredoxin (reduced) → DGDP + Glutaredoxin (oxidized) + H2O | cytosol | - | (WP_089684218.1 and WP_089684271.1 and WP_089684669.1) or (WP_089684218.1 and WP_089684669.1 and WP_089688865.1) | -
RNDR4: Ribonucleoside-diphosphate reductase (UDP) | Reduced thioredoxin + UDP → DUDP + H2O + Oxidized thioredoxin | cytosol | 1.17.4.1 | WP_089682935.1 or WP_089689143.1 | -
RNDR4b: Ribonucleoside-diphosphate reductase (UDP) (glutaredoxin) | Glutaredoxin (reduced) + UDP → DUDP + Glutaredoxin (oxidized) + H2O | cytosol | - | (WP_089684218.1 and WP_089684271.1 and WP_089684669.1) or (WP_089684218.1 and WP_089684669.1 and WP_089688865.1) | -
RNTR1: Ribonucleoside triphosphate reductase  ATP | ATP + Reduced thioredoxin → DATP + H2O + Oxidized thioredoxin | cytosol | 1.17.4.2 | WP_089682960.1 | -
RNTR2: Ribonucleoside triphosphate reductase  GTP | GTP + Reduced thioredoxin → DGTP + H2O + Oxidized thioredoxin | cytosol | 1.17.4.2 | WP_089682960.1 | -